Protein lipoylation via endogenous pathway in Porphyra umbilicalis

Class: Protein modification. Proteins placed by automatic annotation (unreviewed entries).

Sub-pathway: protein N(6)-(lipoyl)lysine from octanoyl-[acyl-carrier-protein]
Step 2 of 2: lipoyl synthase (EC 2.8.1.8). Genes: BU14_0513s0007 (A0A1X6NTE3), BU14_0459s0005 (A0A1X6NU90)
  [[Fe-S] cluster scaffold protein carrying a second [4Fe-4S](2+) cluster] + N(6)-octanoyl-L-lysyl-[protein] + 2 oxidized [2Fe-2S]-[ferredoxin] + 2 S-adenosyl-L-methionine + 4 H(+) = [[Fe-S] cluster scaffold protein] + N(6)-[(R)-dihydrolipoyl]-L-lysyl-[protein] + 4 Fe(3+) + 2 hydrogen sulfide + 2 5'-deoxyadenosine + 2 L-methionine + 2 reduced [2Fe-2S]-[ferredoxin] [RHEA:16585]

Not placed at a step:
Other members. Genes: BU14_0964s0001 (A0A1X6NN46)
